L-histidine degradation into L-glutamate in Nitratireductor aquibiodomus

Class: Amino-acid degradation. Proteins placed by automatic annotation (unreviewed entries).

Sub-pathway: N-formimidoyl-L-glutamate from L-histidine
Step 1 of 3: histidine ammonia-lyase (EC 4.3.1.3). Genes: hutH (SAMN05216452_1807, A0A1H4JZQ5)
  L-histidine = trans-urocanate + NH4(+) [RHEA:21232]
Step 2 of 3: urocanate hydratase (EC 4.2.1.49). Genes: hutU (SAMN05216452_1804, A0A1H4JYP8)
  4-imidazolone-5-propanoate = trans-urocanate + H2O [RHEA:13101]
Step 3 of 3: imidazolonepropionase (EC 3.5.2.7). Genes: hutI (SAMN05216452_1808, A0A1H4JYG2)
  4-imidazolone-5-propanoate + H2O = N-formimidoyl-L-glutamate [RHEA:23660]
